Organism: Tumebacillus avium AR23208, genome GCF_002162355.1 (Bacilli); 21 of 21 orthologous groups of one pathway present.

- RpsA, Ribosomal protein S1 (COG0539): CBW65_RS13230 (WP_087457252.1, 251 aa), CBW65_RS20165 (WP_087458372.1, 384 aa)
- RpsB, Ribosomal protein S2 (COG0052): CBW65_RS17120 (WP_087457844.1, 233 aa)
- RpsC, Ribosomal protein S3 (COG0092): CBW65_RS08360 (WP_087456455.1, 223 aa)
- RpsD, Ribosomal protein S4 or related protein (COG0522): CBW65_RS01380 (WP_087455241.1, 201 aa), CBW65_RS08470 (WP_087456475.1, 208 aa)
- RpsE, Ribosomal protein S5 (COG0098): CBW65_RS08415 (WP_087456465.1, 165 aa)
- RpsF, Ribosomal protein S6 (COG0360): CBW65_RS01655 (WP_087455293.1, 95 aa), CBW65_RS07025 (WP_087456265.1, 94 aa)
- RpsG, Ribosomal protein S7 (COG0049): CBW65_RS08310 (WP_087456445.1, 156 aa)
- RpsH, Ribosomal protein S8 (COG0096): CBW65_RS08400 (WP_087456462.1, 132 aa)
- RpsI, Ribosomal protein S9 (COG0103): CBW65_RS08495 (WP_087456480.1, 131 aa)
- RpsJ, Ribosomal protein S10 (COG0051): CBW65_RS08325 (WP_087456448.1, 102 aa)
- RpsK, Ribosomal protein S11 (COG0100): CBW65_RS08465 (WP_087456474.1, 136 aa)
- RpsL, Ribosomal protein S12 (COG0048): CBW65_RS08305 (WP_087456444.1, 139 aa)
- RpsM, Ribosomal protein S13 (COG0099): CBW65_RS08460 (WP_087456473.1, 122 aa)
- RpsN, Ribosomal protein S14 (COG0199): CBW65_RS08395 (WP_038092297.1, 61 aa)
- RpsO, Ribosomal protein S15P/S13E (COG0184): CBW65_RS17255 (WP_087457868.1, 89 aa)
- RpsP, Ribosomal protein S16 (COG0228): CBW65_RS16690 (WP_087457774.1, 90 aa)
- RpsQ, Ribosomal protein S17 (COG0186): CBW65_RS08375 (WP_087456458.1, 87 aa)
- RpsR, Ribosomal protein S18 (COG0238): CBW65_RS01660 (WP_087455294.1, 93 aa)
- RpsS, Ribosomal protein S19 (COG0185): CBW65_RS08350 (WP_087456453.1, 92 aa)
- RpsT, Ribosomal protein S20 (COG0268): CBW65_RS14065 (WP_087457365.1, 88 aa)
- RpsU, Ribosomal protein S21 (COG0828): CBW65_RS14185 (WP_038086206.1, 58 aa)

Pathway or system: Ribosome 30S subunit.
